Organism: Brevibacillus brevis NBRC 100599. Proteins placed by automatic annotation (unreviewed entries).

Member: preQ1 synthase (EC 1.7.1.13). Genes: queF (BBR47_45860, C0ZJI8)
  7-aminomethyl-7-carbaguanine + 2 NADP(+) = 7-cyano-7-carbaguanine + 2 NADPH + 3 H(+) [RHEA:13409]
Member: tRNA-guanosine(34) preQ1 transglycosylase (EC 2.4.2.29). Genes: tgt (BBR47_18710, C0ZAN9)
  7-aminomethyl-7-carbaguanine + guanosine(34) in tRNA = 7-aminomethyl-7-carbaguanosine(34) in tRNA + guanine [RHEA:24104]
Member: epoxyqueuosine reductase (EC 1.17.99.6). Genes: ygaP (BBR47_10740, C0Z694)
  epoxyqueuosine(34) in tRNA + AH2 = queuosine(34) in tRNA + A + H2O [RHEA:32159]

Pathway: tRNA-queuosine biosynthesis (trna modification) in Brevibacillus brevis NBRC 100599.
